L-tyrosine biosynthesis in Metschnikowia pulcherrima

Class: Amino-acid biosynthesis. Proteins placed by automatic annotation (unreviewed entries).

Sub-pathway: (4-hydroxyphenyl)pyruvate from prephenate (NADP(+) route)
Step 1 of 1: prephenate dehydrogenase (NADP(+)) (EC 1.3.1.13). Genes: HF325_006189 (A0A8H7GPU9)
  prephenate + NADP(+) = 3-(4-hydroxyphenyl)pyruvate + CO2 + NADPH [RHEA:21640]
